Pathway: D-Amino acid metabolism - Nitrospina watsonii
KEGG pathway nwt00470
Organism: Nitrospina watsonii (Prokaryotes > Bacteria > Nitrospinota > Nitrospina)
Derived from the reference map by orthology, which does not show that the pathway is active here.
Class: Metabolism > Metabolism of other amino acids

## Reactions
- L-Alanine <=> D-Alanine (R00401, EC 5.1.1.1). Catalysed by alanine racemase: alr (NSPWAT_1296).
- D-Alanine => D-Alanyl-D-alanine. ATP + 2 D-Alanine <=> ADP + Orthophosphate + D-Alanyl-D-alanine (R01150, EC 6.3.2.4). Catalysed by D-alanine-D-alanine ligase: ddlB (NSPWAT_0833), NSPWAT_1747.
- D-Glutamine => D-Glutamate. D-Glutamine + H2O <=> D-Glutamate + Ammonia (R01579, EC 3.5.1.2). Catalysed by phosphoribosylformylglycinamidine synthase subunit PurQ / glutaminase: purQ (NSPWAT_0494).
- D-Glutamate => UDP-N-acetylmuramoyl-L-alanyl-D-glutamate. ATP + UDP-N-acetylmuramoyl-L-alanine + D-Glutamate <=> ADP + Orthophosphate + UDP-N-acetylmuramoyl-L-alanyl-D-glutamate (R02783, EC 6.3.2.9). Catalysed by UDP-N-acetylmuramoylalanine--D-glutamate ligase: murD (NSPWAT_0838).
- LL-2,6-Diaminoheptanedioate <=> meso-2,6-Diaminoheptanedioate (R02735, EC 5.1.1.7). Catalysed by diaminopimelate epimerase: dapF (NSPWAT_2443).
- meso-2,6-Diaminoheptanedioate => L-Lysine. meso-2,6-Diaminoheptanedioate <=> L-Lysine + CO2 (R00451, EC 4.1.1.20). Catalysed by diaminopimelate decarboxylase: lysA (NSPWAT_1946).
